Trehalose biosynthesis in Agrococcus jenensis

Class: Glycan biosynthesis. Proteins placed by automatic annotation (unreviewed entries).

Other members. Genes: EDD26_1289 (A0A3N2ASK2)
